Organism: Jatropha curcas
Source: PlantRegMap
Method: promoter scan with the factor's binding motif, no further support

Genes with the motif in their promoter (1165):
Jcr4S00002.30, Jcr4S00003.360, Jcr4S00003.420, Jcr4S00004.30, Jcr4S00006.70, Jcr4S00007.260, Jcr4S00008.110, Jcr4S00009.70, Jcr4S00011.80, Jcr4S00013.180, Jcr4S00014.30, Jcr4S00019.70, Jcr4S00021.130, Jcr4S00021.20, Jcr4S00021.240, Jcr4S00021.370, Jcr4S00021.40, Jcr4S00022.290, Jcr4S00024.40, Jcr4S00025.140, Jcr4S00027.60, Jcr4S00034.200, Jcr4S00034.50, Jcr4S00037.100, Jcr4S00037.230,
Jcr4S00037.300, Jcr4S00038.160, Jcr4S00038.70, Jcr4S00038.80, Jcr4S00042.160, Jcr4S00043.70, Jcr4S00045.10, Jcr4S00045.20, Jcr4S00051.110, Jcr4S00052.80, Jcr4S00053.290, Jcr4S00053.310, Jcr4S00055.120, Jcr4S00057.310, Jcr4S00057.60, Jcr4S00059.110, Jcr4S00062.100, Jcr4S00062.70, Jcr4S00063.140, Jcr4S00063.50, Jcr4S00066.80, Jcr4S00067.120, Jcr4S00072.110, Jcr4S00074.10, Jcr4S00074.20,
Jcr4S00080.40, Jcr4S00090.20, Jcr4S00091.10, Jcr4S00091.160, Jcr4S00093.40, Jcr4S00096.220, Jcr4S00099.30, Jcr4S00099.60, Jcr4S00100.190, Jcr4S00101.60, Jcr4S00102.10, Jcr4S00103.30, Jcr4S00105.140, Jcr4S00105.160, Jcr4S00105.90, Jcr4S00106.130, Jcr4S00106.60, Jcr4S00112.40, Jcr4S00114.20, Jcr4S00118.110, Jcr4S00118.140, Jcr4S00118.160, Jcr4S00121.50, Jcr4S00121.60, Jcr4S00123.10,
Jcr4S00132.180, Jcr4S00132.210, Jcr4S00132.50, Jcr4S00134.40, Jcr4S00137.40, Jcr4S00138.50, Jcr4S00138.70, Jcr4S00141.150, Jcr4S00141.170, Jcr4S00147.70, Jcr4S00148.110, Jcr4S00148.80, Jcr4S00149.120, Jcr4S00150.60, Jcr4S00151.110, Jcr4S00155.100, Jcr4S00155.80, Jcr4S00159.60, Jcr4S00163.20, Jcr4S00166.110, Jcr4S00166.130, Jcr4S00166.60, Jcr4S00167.130, Jcr4S00170.110, Jcr4S00170.180,
Jcr4S00170.80, Jcr4S00174.80, Jcr4S00177.140, Jcr4S00177.30, Jcr4S00177.50, Jcr4S00179.70, Jcr4S00182.110, Jcr4S00184.160, Jcr4S00190.90, Jcr4S00194.40, Jcr4S00197.150, Jcr4S00198.130, Jcr4S00199.110, Jcr4S00205.140, Jcr4S00205.20, Jcr4S00209.50, Jcr4S00213.40, Jcr4S00213.70, Jcr4S00218.40, Jcr4S00223.80, Jcr4S00224.90, Jcr4S00227.10, Jcr4S00227.120, Jcr4S00230.120, Jcr4S00247.120,
Jcr4S00249.90, Jcr4S00256.20, Jcr4S00259.100, Jcr4S00266.40, Jcr4S00269.10, Jcr4S00269.170, Jcr4S00271.30, Jcr4S00273.110, Jcr4S00277.80, Jcr4S00284.40, Jcr4S00287.100, Jcr4S00292.80, Jcr4S00296.90, Jcr4S00297.100, Jcr4S00297.30, Jcr4S00297.70, Jcr4S00299.120, Jcr4S00299.130, Jcr4S00300.40, Jcr4S00300.50, Jcr4S00301.20, Jcr4S00304.30, Jcr4S00314.100, Jcr4S00320.130, Jcr4S00326.40,
Jcr4S00326.60, Jcr4S00330.20, Jcr4S00339.20, Jcr4S00340.10, Jcr4S00343.90, Jcr4S00344.30, Jcr4S00344.60, Jcr4S00346.60, Jcr4S00352.80, Jcr4S00357.30, Jcr4S00359.10, Jcr4S00359.80, Jcr4S00361.140, Jcr4S00365.50, Jcr4S00366.20, Jcr4S00375.50, Jcr4S00378.130, Jcr4S00379.160, Jcr4S00381.70, Jcr4S00397.40, Jcr4S00398.110, Jcr4S00405.40, Jcr4S00406.90, Jcr4S00408.100, Jcr4S00411.10,
Jcr4S00412.30, Jcr4S00415.60, Jcr4S00418.50, Jcr4S00418.80, Jcr4S00420.60, Jcr4S00424.90, Jcr4S00425.50, Jcr4S00425.70, Jcr4S00433.100, Jcr4S00433.140, Jcr4S00439.40, Jcr4S00441.70, Jcr4S00449.20, Jcr4S00453.50, Jcr4S00455.60, Jcr4S00466.130, Jcr4S00466.60, Jcr4S00470.40, Jcr4S00476.80, Jcr4S00478.30, Jcr4S00491.80, Jcr4S00520.160, Jcr4S00522.10, Jcr4S00523.70, Jcr4S00524.100,
Jcr4S00525.20, Jcr4S00534.50, Jcr4S00534.60, Jcr4S00535.130, Jcr4S00542.110, Jcr4S00543.150, Jcr4S00543.160, Jcr4S00545.10, Jcr4S00547.10, Jcr4S00566.20, Jcr4S00573.40, Jcr4S00574.80, Jcr4S00576.30, Jcr4S00576.40, Jcr4S00576.50, Jcr4S00576.60, Jcr4S00584.110, Jcr4S00585.50, Jcr4S00599.20, Jcr4S00599.30, Jcr4S00599.80, Jcr4S00603.60, Jcr4S00617.130, Jcr4S00622.110, Jcr4S00624.30,
Jcr4S00633.60, Jcr4S00641.30, Jcr4S00648.30, Jcr4S00649.30, Jcr4S00670.20, Jcr4S00672.110, Jcr4S00672.80, Jcr4S00675.20, Jcr4S00675.30, Jcr4S00680.100, Jcr4S00680.20, Jcr4S00684.20, Jcr4S00686.20, Jcr4S00700.70, Jcr4S00706.60, Jcr4S00708.10, Jcr4S00719.130, Jcr4S00730.80, Jcr4S00730.90, Jcr4S00736.160, Jcr4S00736.30, Jcr4S00745.150, Jcr4S00750.70, Jcr4S00758.20, Jcr4S00765.20,
Jcr4S00769.90, Jcr4S00772.40, Jcr4S00776.10, Jcr4S00778.40, Jcr4S00784.30, Jcr4S00788.50, Jcr4S00796.40, Jcr4S00799.10, Jcr4S00801.20, Jcr4S00803.80, Jcr4S00808.10, Jcr4S00811.120, Jcr4S00811.70, Jcr4S00836.100, Jcr4S00844.30, Jcr4S00853.60, Jcr4S00858.80, Jcr4S00866.90, Jcr4S00867.110, Jcr4S00868.120, Jcr4S00872.20, Jcr4S00874.50, Jcr4S00880.60, Jcr4S00880.90, Jcr4S00898.60,
Jcr4S00909.20, Jcr4S00913.50, Jcr4S00916.30, Jcr4S00917.40, Jcr4S00918.30, Jcr4S00924.100, Jcr4S00934.50, Jcr4S00939.30, Jcr4S00946.20, Jcr4S00957.40, Jcr4S00960.50, Jcr4S00964.90, Jcr4S00977.30, Jcr4S00977.70, Jcr4S00978.70, Jcr4S00982.100, Jcr4S00982.110, Jcr4S00995.50, Jcr4S01015.120, Jcr4S01015.50, Jcr4S01018.20, Jcr4S01018.30, Jcr4S01038.110, Jcr4S01043.70, Jcr4S01045.10,
Jcr4S01049.10, Jcr4S01070.70, Jcr4S01081.40, Jcr4S01102.20, Jcr4S01102.90, Jcr4S01104.60, Jcr4S01139.60, Jcr4S01151.40, Jcr4S01152.20, Jcr4S01157.10, Jcr4S01159.40, Jcr4S01162.90, Jcr4S01173.10, Jcr4S01174.60, Jcr4S01176.70, Jcr4S01180.40, Jcr4S01180.50, Jcr4S01183.30, Jcr4S01186.20, Jcr4S01196.10, Jcr4S01198.30, Jcr4S01203.20, Jcr4S01215.100, Jcr4S01215.140, Jcr4S01217.30,
Jcr4S01217.40, Jcr4S01227.10, Jcr4S01227.50, Jcr4S01229.30, Jcr4S01229.50, Jcr4S01242.20, Jcr4S01250.30, Jcr4S01258.20, Jcr4S01276.40, Jcr4S01283.20, Jcr4S01283.30, Jcr4S01285.140, Jcr4S01288.50, Jcr4S01292.10, Jcr4S01295.10, Jcr4S01328.30, Jcr4S01331.40, Jcr4S01341.50, Jcr4S01350.40, Jcr4S01352.90, Jcr4S01353.90, Jcr4S01358.10, Jcr4S01391.50, Jcr4S01404.60, Jcr4S01415.10,
Jcr4S01415.70, Jcr4S01416.40, Jcr4S01419.10, Jcr4S01421.20, Jcr4S01429.70, Jcr4S01470.70, Jcr4S01471.20, Jcr4S01474.130, Jcr4S01475.30, Jcr4S01478.80, Jcr4S01502.50, Jcr4S01518.30, Jcr4S01519.120, Jcr4S01526.50, Jcr4S01528.50, Jcr4S01531.20, Jcr4S01534.10, Jcr4S01542.10, Jcr4S01542.100, Jcr4S01543.10, Jcr4S01556.70, Jcr4S01559.30, Jcr4S01568.40, Jcr4S01578.30, Jcr4S01590.100,
Jcr4S01590.110, Jcr4S01609.40, Jcr4S01613.80, Jcr4S01616.20, Jcr4S01620.10, Jcr4S01621.70, Jcr4S01637.70, Jcr4S01653.30, Jcr4S01654.10, Jcr4S01686.40, Jcr4S01701.30, Jcr4S01712.20, Jcr4S01715.30, Jcr4S01715.40, Jcr4S01748.70, Jcr4S01752.10, Jcr4S01756.10, Jcr4S01764.30, Jcr4S01766.50, Jcr4S01769.10, Jcr4S01780.40, Jcr4S01799.20, Jcr4S01820.40, Jcr4S01862.20, Jcr4S01863.20,
Jcr4S01876.60, Jcr4S01884.50, Jcr4S01885.10, Jcr4S01895.30, Jcr4S01906.50, Jcr4S01914.30, Jcr4S01921.10, Jcr4S01921.40, Jcr4S01932.40, Jcr4S01936.80, Jcr4S01941.50, Jcr4S01955.40, Jcr4S01962.10, Jcr4S01962.90, Jcr4S01963.30, Jcr4S01974.120, Jcr4S01977.10, Jcr4S01985.60, Jcr4S01993.50, Jcr4S01994.50, Jcr4S01997.40, Jcr4S02020.40, Jcr4S02026.10, Jcr4S02026.20, Jcr4S02031.20,
Jcr4S02039.40, Jcr4S02081.40, Jcr4S02110.70, Jcr4S02112.20, Jcr4S02112.40, Jcr4S02112.50, Jcr4S02124.10, Jcr4S02134.20, Jcr4S02134.30, Jcr4S02150.20, Jcr4S02161.20, Jcr4S02161.50, Jcr4S02222.10, Jcr4S02226.30, Jcr4S02230.40, Jcr4S02234.80, Jcr4S02234.90, Jcr4S02243.40, Jcr4S02266.10, Jcr4S02266.20, Jcr4S02283.20, Jcr4S02287.30, Jcr4S02305.20, Jcr4S02310.40, Jcr4S02312.30,
Jcr4S02314.30, Jcr4S02314.40, Jcr4S02325.90, Jcr4S02329.60, Jcr4S02330.10, Jcr4S02340.50, Jcr4S02370.100, Jcr4S02370.20, Jcr4S02370.90, Jcr4S02388.30, Jcr4S02397.10, Jcr4S02405.30, Jcr4S02438.10, Jcr4S02505.20, Jcr4S02521.40, Jcr4S02525.30, Jcr4S02525.50, Jcr4S02530.10, Jcr4S02532.80, Jcr4S02534.10, Jcr4S02535.40, Jcr4S02538.20, Jcr4S02545.10, Jcr4S02548.50, Jcr4S02550.10,
Jcr4S02551.20, Jcr4S02581.40, Jcr4S02587.30, Jcr4S02603.10, Jcr4S02619.10, Jcr4S02643.30, Jcr4S02652.100, Jcr4S02652.20, Jcr4S02669.60, Jcr4S02683.20, Jcr4S02683.30, Jcr4S02712.10, Jcr4S02741.20, Jcr4S02761.30, Jcr4S02765.40, Jcr4S02794.60, Jcr4S02799.10, Jcr4S02799.20, Jcr4S02805.100, Jcr4S02806.10, Jcr4S02836.50, Jcr4S02851.30, Jcr4S02854.10, Jcr4S02861.20, Jcr4S02872.40,
Jcr4S02873.10, Jcr4S02875.30, Jcr4S02877.10, Jcr4S02881.30, Jcr4S02887.10, Jcr4S02906.10, Jcr4S02910.60, Jcr4S02912.30, Jcr4S02940.70, Jcr4S02962.20, Jcr4S02965.20, Jcr4S02986.60, Jcr4S02989.80, Jcr4S02997.10, Jcr4S02999.50, Jcr4S02999.60, Jcr4S03000.20, Jcr4S03000.60, Jcr4S03017.20, Jcr4S03038.10, Jcr4S03053.10, Jcr4S03088.10, Jcr4S03094.40, Jcr4S03117.30, Jcr4S03128.10,
Jcr4S03140.40, Jcr4S03153.50, Jcr4S03153.60, Jcr4S03163.10, Jcr4S03171.50, Jcr4S03172.20, Jcr4S03177.20, Jcr4S03179.20, Jcr4S03189.30, Jcr4S03196.20, Jcr4S03200.20, Jcr4S03208.30, Jcr4S03273.10, Jcr4S03288.10, Jcr4S03291.20, Jcr4S03318.10, Jcr4S03327.20, Jcr4S03332.20, Jcr4S03342.10, Jcr4S03342.50, Jcr4S03352.30, Jcr4S03403.20, Jcr4S03411.50, Jcr4S03447.20, Jcr4S03454.20,
Jcr4S03461.10, Jcr4S03461.20, Jcr4S03467.20, Jcr4S03468.40, Jcr4S03479.30, Jcr4S03493.70, Jcr4S03516.30, Jcr4S03528.40, Jcr4S03542.20, Jcr4S03546.20, Jcr4S03548.10, Jcr4S03549.20, Jcr4S03560.10, Jcr4S03569.20, Jcr4S03571.20, Jcr4S03578.20, Jcr4S03629.10, Jcr4S03638.30, Jcr4S03640.10, Jcr4S03676.20, Jcr4S03698.40, Jcr4S03723.20, Jcr4S03731.10, Jcr4S03750.20, Jcr4S03773.10,
Jcr4S03786.20, Jcr4S03790.40, Jcr4S03818.40, Jcr4S03822.30, Jcr4S03872.60, Jcr4S03897.10, Jcr4S03898.30, Jcr4S03900.60, Jcr4S03945.10, Jcr4S04037.10, Jcr4S04065.30, Jcr4S04071.20, Jcr4S04095.10, Jcr4S04110.20, Jcr4S04112.10, Jcr4S04143.10, Jcr4S04148.10, Jcr4S04163.20, Jcr4S04191.10, Jcr4S04223.20, Jcr4S04246.20, Jcr4S04255.10, Jcr4S04261.20, Jcr4S04262.50, Jcr4S04263.70,
Jcr4S04288.10, Jcr4S04336.20, Jcr4S04376.50, Jcr4S04404.10, Jcr4S04408.40, Jcr4S04429.10, Jcr4S04432.20, Jcr4S04450.10, Jcr4S04492.10, Jcr4S04506.10, Jcr4S04509.10, Jcr4S04546.30, Jcr4S04548.10, Jcr4S04620.10, Jcr4S04625.40, Jcr4S04626.30, Jcr4S04655.30, Jcr4S04668.10, Jcr4S04670.20, Jcr4S04672.10, Jcr4S04674.20, Jcr4S04707.20, Jcr4S04730.10, Jcr4S04737.10, Jcr4S04746.10,
Jcr4S04779.30, Jcr4S04801.10, Jcr4S04845.10, Jcr4S04879.20, Jcr4S04890.10, Jcr4S04892.10, Jcr4S05003.20, Jcr4S05012.30, Jcr4S05014.40, Jcr4S05023.10, Jcr4S05036.10, Jcr4S05038.20, Jcr4S05081.10, Jcr4S05085.40, Jcr4S05085.50, Jcr4S05095.10, Jcr4S05111.30, Jcr4S05132.10, Jcr4S05134.30, Jcr4S05139.20, Jcr4S05156.10, Jcr4S05188.50, Jcr4S05221.30, Jcr4S05288.20, Jcr4S05303.30,
Jcr4S05310.20, Jcr4S05335.10, Jcr4S05336.40, Jcr4S05349.10, Jcr4S05374.20, Jcr4S05375.10, Jcr4S05382.20, Jcr4S05404.40, Jcr4S05415.80, Jcr4S05416.20, Jcr4S05419.20, Jcr4S05419.30, Jcr4S05471.70, Jcr4S05490.20, Jcr4S05510.10, Jcr4S05538.20, Jcr4S05563.20, Jcr4S05592.10, Jcr4S05593.40, Jcr4S05594.10, Jcr4S05594.20, Jcr4S05605.30, Jcr4S05620.10, Jcr4S05623.20, Jcr4S05632.20,
Jcr4S05652.10, Jcr4S05660.30, Jcr4S05689.40, Jcr4S05709.40, Jcr4S05712.20, Jcr4S05730.10, Jcr4S05770.30, Jcr4S05776.10, Jcr4S05777.20, Jcr4S05779.30, Jcr4S05795.10, Jcr4S05811.20, Jcr4S05821.20, Jcr4S05835.10, Jcr4S05892.20, Jcr4S05961.30, Jcr4S06011.30, Jcr4S06081.20, Jcr4S06122.50, Jcr4S06144.20, Jcr4S06149.20, Jcr4S06156.20, Jcr4S06184.10, Jcr4S06211.10, Jcr4S06273.10,
Jcr4S06277.40, Jcr4S06289.10, Jcr4S06291.10, Jcr4S06311.70, Jcr4S06312.10, Jcr4S06323.40, Jcr4S06346.20, Jcr4S06346.30, Jcr4S06363.30, Jcr4S06371.20, Jcr4S06371.30, Jcr4S06419.10, Jcr4S06453.20, Jcr4S06455.20, Jcr4S06455.30, Jcr4S06486.10, Jcr4S06509.20, Jcr4S06532.20, Jcr4S06553.20, Jcr4S06553.30, Jcr4S06555.10, Jcr4S06578.20, Jcr4S06655.30, Jcr4S06672.10, Jcr4S06784.10,
Jcr4S06811.40, Jcr4S06822.50, Jcr4S06849.20, Jcr4S06898.80, Jcr4S06930.40, Jcr4S06957.20, Jcr4S06960.10, Jcr4S06972.10, Jcr4S06973.20, Jcr4S06973.30, Jcr4S06974.50, Jcr4S06976.30, Jcr4S06987.10, Jcr4S07026.30, Jcr4S07050.20, Jcr4S07093.10, Jcr4S07122.30, Jcr4S07158.20, Jcr4S07159.10, Jcr4S07164.10, Jcr4S07253.40, Jcr4S07274.20, Jcr4S07275.10, Jcr4S07358.40, Jcr4S07404.20,
Jcr4S07442.20, Jcr4S07487.20, Jcr4S07494.10, Jcr4S07494.70, Jcr4S07536.10, Jcr4S07722.10, Jcr4S07738.10, Jcr4S07807.20, Jcr4S07908.10, Jcr4S07943.10, Jcr4S07954.30, Jcr4S07973.30, Jcr4S07986.40, Jcr4S07993.20, Jcr4S08026.10, Jcr4S08028.20, Jcr4S08031.20, Jcr4S08055.20, Jcr4S08055.30, Jcr4S08059.10, Jcr4S08109.20, Jcr4S08133.30, Jcr4S08177.10, Jcr4S08184.10, Jcr4S08186.20,
Jcr4S08220.40, Jcr4S08265.20, Jcr4S08278.20, Jcr4S08335.20, Jcr4S08338.30, Jcr4S08338.50, Jcr4S08359.40, Jcr4S08363.10, Jcr4S08363.20, Jcr4S08370.40, Jcr4S08441.10, Jcr4S08467.20, Jcr4S08472.10, Jcr4S08518.20, Jcr4S08535.40, Jcr4S08604.20, Jcr4S08606.10, Jcr4S08648.20, Jcr4S08849.20, Jcr4S08971.30, Jcr4S09034.10, Jcr4S09040.10, Jcr4S09060.30, Jcr4S09088.10, Jcr4S09122.50,
Jcr4S09129.10, Jcr4S09154.20, Jcr4S09158.30, Jcr4S09162.40, Jcr4S09184.20, Jcr4S09220.10, Jcr4S09286.30, Jcr4S09290.10, Jcr4S09308.20, Jcr4S09358.20, Jcr4S09366.10, Jcr4S09369.20, Jcr4S09389.20, Jcr4S09391.10, Jcr4S09402.10, Jcr4S09486.20, Jcr4S09533.10, Jcr4S09563.20, Jcr4S09609.10, Jcr4S09616.10, Jcr4S09671.10, Jcr4S09686.60, Jcr4S09697.10, Jcr4S09732.30, Jcr4S09733.10,
Jcr4S09756.70, Jcr4S09760.20, Jcr4S09771.10, Jcr4S09810.10, Jcr4S09810.20, Jcr4S09833.10, Jcr4S09857.30, Jcr4S09921.10, Jcr4S09971.20, Jcr4S09990.10, Jcr4S10051.20, Jcr4S10051.30, Jcr4S10074.20, Jcr4S10152.30, Jcr4S10232.10, Jcr4S10259.20, Jcr4S10259.30, Jcr4S10321.10, Jcr4S10381.10, Jcr4S10441.10, Jcr4S10456.10, Jcr4S10696.30, Jcr4S10732.10, Jcr4S10762.40, Jcr4S10787.10,
Jcr4S10787.20, Jcr4S10839.30, Jcr4S10927.30, Jcr4S10932.20, Jcr4S10932.30, Jcr4S10989.10, Jcr4S11010.20, Jcr4S11034.30, Jcr4S11058.10, Jcr4S11095.10, Jcr4S11100.20, Jcr4S11127.10, Jcr4S11127.20, Jcr4S11149.10, Jcr4S11182.20, Jcr4S11254.10, Jcr4S11254.20, Jcr4S11265.10, Jcr4S11416.10, Jcr4S11418.10, Jcr4S11449.10, Jcr4S11458.10, Jcr4S11465.20, Jcr4S11469.10, Jcr4S11496.20,
Jcr4S11533.40, Jcr4S11637.10, Jcr4S11659.20, Jcr4S11683.30, Jcr4S11739.10, Jcr4S11744.10, Jcr4S11898.10, Jcr4S11931.20, Jcr4S11982.30, Jcr4S12074.10, Jcr4S12092.30, Jcr4S12201.10, Jcr4S12233.30, Jcr4S12275.30, Jcr4S12322.10, Jcr4S12670.10, Jcr4S12845.20, Jcr4S12850.20, Jcr4S12876.10, Jcr4S12974.30, Jcr4S12978.10, Jcr4S13013.30, Jcr4S13065.30, Jcr4S13128.20, Jcr4S13140.30,
Jcr4S13150.10, Jcr4S13171.10, Jcr4S13182.20, Jcr4S13186.20, Jcr4S13202.20, Jcr4S13209.20, Jcr4S13215.20, Jcr4S13233.10, Jcr4S13282.10, Jcr4S13297.20, Jcr4S13360.40, Jcr4S13372.10, Jcr4S13426.20, Jcr4S13482.10, Jcr4S13488.30, Jcr4S13496.10, Jcr4S13529.10, Jcr4S13553.20, Jcr4S13570.10, Jcr4S13641.10, Jcr4S13641.20, Jcr4S13677.10, Jcr4S13720.10, Jcr4S13775.20, Jcr4S13807.20,
Jcr4S13916.10, Jcr4S13928.20, Jcr4S13982.10, Jcr4S14046.10, Jcr4S14239.30, Jcr4S14272.10, Jcr4S14279.10, Jcr4S14361.20, Jcr4S14379.10, Jcr4S14647.10, Jcr4S14776.10, Jcr4S14971.20, Jcr4S15071.10, Jcr4S15152.10, Jcr4S15168.10, Jcr4S15261.10, Jcr4S15278.20, Jcr4S15337.10, Jcr4S15357.10, Jcr4S15478.10, Jcr4S15579.10, Jcr4S15586.10, Jcr4S15587.10, Jcr4S15600.10, Jcr4S15642.20,
Jcr4S15729.10, Jcr4S15774.40, Jcr4S15835.10, Jcr4S15886.10, Jcr4S15931.10, Jcr4S15967.20, Jcr4S15982.20, Jcr4S16034.10, Jcr4S16052.10, Jcr4S16072.20, Jcr4S16119.10, Jcr4S16126.60, Jcr4S16166.10, Jcr4S16178.40, Jcr4S16270.20, Jcr4S16285.20, Jcr4S16390.20, Jcr4S16580.10, Jcr4S16788.10, Jcr4S16817.30, Jcr4S16850.20, Jcr4S16924.20, Jcr4S16950.20, Jcr4S16968.20, Jcr4S16987.20,
Jcr4S16988.10, Jcr4S16995.40, Jcr4S17045.10, Jcr4S17046.10, Jcr4S17175.10, Jcr4S17182.20, Jcr4S17200.10, Jcr4S17262.30, Jcr4S17749.10, Jcr4S18265.10, Jcr4S18379.30, Jcr4S18409.20, Jcr4S18480.10, Jcr4S18810.10, Jcr4S18870.10, Jcr4S18993.10, Jcr4S18999.10, Jcr4S19520.10, Jcr4S19523.20, Jcr4S19661.10, Jcr4S19803.20, Jcr4S19823.10, Jcr4S19969.10, Jcr4S20048.50, Jcr4S20057.20,
Jcr4S20082.10, Jcr4S20160.20, Jcr4S20281.20, Jcr4S20309.20, Jcr4S20369.20, Jcr4S20373.10, Jcr4S20376.10, Jcr4S20380.10, Jcr4S20499.10, Jcr4S20545.10, Jcr4S20609.10, Jcr4S20933.10, Jcr4S21106.10, Jcr4S21139.10, Jcr4S21217.20, Jcr4S21237.10, Jcr4S21267.10, Jcr4S21284.10, Jcr4S21358.10, Jcr4S21368.10, Jcr4S21368.20, Jcr4S21380.20, Jcr4S21497.10, Jcr4S21515.10, Jcr4S21754.10,
Jcr4S22036.10, Jcr4S22169.20, Jcr4S22362.20, Jcr4S22412.10, Jcr4S23043.10, Jcr4S23123.10, Jcr4S23150.10, Jcr4S23161.10, Jcr4S23340.10, Jcr4S23636.10, Jcr4S23983.10, Jcr4S24165.10, Jcr4S24168.10, Jcr4S24223.10, Jcr4S24271.10, Jcr4S24285.10, Jcr4S24487.10, Jcr4S25166.10, Jcr4S25271.10, Jcr4S25355.10, Jcr4S25372.10, Jcr4S25510.10, Jcr4S25528.10, Jcr4S25608.20, Jcr4S25773.10,
Jcr4S25913.10, Jcr4S26005.10, Jcr4S26148.10, Jcr4S26164.10, Jcr4S26377.10, Jcr4S26381.20, Jcr4S26405.10, Jcr4S26568.10, Jcr4S26573.30, Jcr4S26588.10, Jcr4S26600.20, Jcr4S26600.30, Jcr4S26660.10, Jcr4S26756.10, Jcr4S26774.20, Jcr4S26798.10, Jcr4S26813.20, Jcr4S26837.10, Jcr4S26942.10, Jcr4S26942.20, Jcr4S26944.20, Jcr4S26944.30, Jcr4S27009.10, Jcr4S27028.20, Jcr4S27083.10,
Jcr4S27090.20, Jcr4S27116.30, Jcr4S27353.20, Jcr4S27464.10, Jcr4S28000.10, Jcr4S28017.10, Jcr4S28163.10, Jcr4S28164.10, Jcr4S28179.10, Jcr4S28232.20, Jcr4S28250.20, Jcr4S28461.10, Jcr4S28556.10, Jcr4S28611.10, Jcr4S28618.10, Jcr4S28654.10, Jcr4S28665.20, Jcr4S28665.30, Jcr4U28869.10, Jcr4U28914.40, Jcr4U28991.30, Jcr4U29028.30, Jcr4U29029.30, Jcr4U29046.40, Jcr4U29077.10,
Jcr4U29104.20, Jcr4U29181.20, Jcr4U29193.10, Jcr4U29208.20, Jcr4U29226.30, Jcr4U29289.10, Jcr4U29301.10, Jcr4U29314.10, Jcr4U29362.10, Jcr4U29405.10, Jcr4U29413.10, Jcr4U29414.20, Jcr4U29432.10, Jcr4U29681.10, Jcr4U29711.10, Jcr4U29722.20, Jcr4U29852.10, Jcr4U29852.20, Jcr4U29900.20, Jcr4U29908.10, Jcr4U30086.10, Jcr4U30452.10, Jcr4U30879.10, Jcr4U30943.10, Jcr4U30945.20,
Jcr4U31013.10, Jcr4U31026.30, Jcr4U31032.10, Jcr4U31035.10, Jcr4U31040.10, Jcr4U31042.10, Jcr4U31048.20, Jcr4U31095.20, Jcr4U31103.20, Jcr4U31140.10, Jcr4U31169.10, Jcr4U31406.10, Jcr4U31501.10, Jcr4U31738.10, Jcr4U31851.10, Jcr4U32192.20, Jcr4U32385.10, Jcr4U32910.10, Jcr4U33142.10, Jcr4U33184.10, Jcr4U33194.10, Jcr4U33257.10, Jcr4U33445.20, Jcr4U33448.10, Jcr4U33574.10,
Jcr4U34304.10, Jcr4U34502.10, Jcr4U34649.10, Jcr4U34732.10, Jcr4U34937.10, Jcr4U35091.10, Jcr4U35116.10, Jcr4U35194.10, Jcr4U35215.10, Jcr4U35719.10, Jcr4U35815.10, Jcr4U36019.10, Jcr4U36145.10, Jcr4U37615.10, Jcr4U37925.10

Regulon: Jcr4S00909.50 targets
